One subsystem of EMBL GEMs Erythrobacter marinus KCTC 23554, a genome-scale metabolic model of Erythrobacter marinus KCTC 23554: 3 reactions and 2 genes.
The model file names no subsystems; reactions are grouped by the subsystem or pathway that their identifiers have in BiGG, VMH, KEGG or MetaCyc, so a group may be only a fragment of its pathway.

- Nicotinamide adenine dinucleotide + R Acetoin => H+ + Nicotinamide adenine dinucleotide - reduced + Diacetyl in the cytosol. Acetoin dehydrogenase (EC 1.1.1.303), encoded by WP_047094222.1.
- Nicotinamide adenine dinucleotide phosphate + R Acetoin => H+ + Nicotinamide adenine dinucleotide phosphate - reduced + Diacetyl in the cytosol. Acetoin dehydrogenase, encoded by WP_047094222.1.
- CO2 + H2O <=> H+ + Bicarbonate in the cytosol. HCO3 equilibration reaction (EC 4.2.1.1), encoded by WP_047093655.1 (can also be spontaneous).

Subsystem: Butanoate metabolism